Phenylalanine metabolism in Mycobacterium senriense
Subsystem of 2775496.3 (emmamglass/ProbioticsAndWomensHealth), a genome-scale metabolic model of Mycobacterium senriense. It holds 33 reactions and 119 genes.
The model file names no subsystems; reactions are grouped by the subsystem or pathway that their identifiers have in BiGG, VMH, KEGG or MetaCyc, so a group may be only a fragment of its pathway.
Identifiers like mfj:MFLOJ_47730 are KEGG genes, often of other species, which seem to stand in for this genome's matching genes.

1. Aminephen-Rxn.P (rxn19157_c), EC 1.4.3.21, 1.4.3.4, 1.4.3.6
   Phenethylamine + H2O + O2 → alpha-Tolualdehyde + NH3 + H2O2  (cytosol)
   Genes: mfj:MFLOJ_47730 or mchi:AN480_20545

2. Aldehyde Dehydrogenase (Phenylacetaldehyde, Nad) (rxn29989_c), EC 1.2.1.39, 1.2.1.5
   H2O + NAD + alpha-Tolualdehyde ⇌ NADH + H+ + PACT  (cytosol)
   Genes: mmal:CKJ54_11730 or mshg:MSG_03270 or mter:4434518_03487

3. 2-phenylacetamide amidohydrolase (rxn32389_c), EC 3.5.1.4
   2-Phenylacetamide + H2O + H+ ⇌ PACT + NH3  (cytosol)
   Genes: lagg:B0E33_10030 or mchi:AN480_18915 or mchi:AN480_07575 or mao:MAP4_3284 or mpa:MAP_2143

4. Phenylacetate-Coa Ligase (rxn30045_c), EC 6.2.1.30
   ATP + CoA + PACT → PPi + AMP + 2 H+ + Phenylacetyl-CoA  (cytosol)
   Genes: dwd:DSCW_47150

5. Phenylacetyl-Coa:Oxygen Oxidoreductase (1,2-Epoxidizing) (rxn16679_c), EC 1.14.13.149
   Phenylacetyl-CoA + NADPH + O2 + H+ → H2O + NADP + 2-(1,2-Epoxy-1,2-dihydrophenyl)acetyl-CoA  (cytosol)
   Genes: aeb:C6I20_03080 or ndk:I601_2864 or samy:DB32_005349 or ccro:CMC5_083220 or npn:JI59_20045

6. phenylacetyl-CoA:quinone oxidoreductase (rxn04999_c), EC 1.17.5.1
   H2O + 2 Chinone + Phenylacetyl-CoA ⇌ Phenylglyoxylyl-CoA + 2 Quinol  (cytosol)
   Genes: eba:ebA5392

7. phenylglyoxylyl-CoA hydrolase (rxn05047_c), EC 3.1.2.25
   H2O + Phenylglyoxylyl-CoA → Benzoylformate + CoA + H+  (cytosol)
   Genes: eba:ebA5392

8. R09840 (rxn16681_c), EC 3.1.2.-
   H2O + Phenylacetyl-CoA → 2-phenylacetate + CoA + H+  (cytosol)
   Genes: mrh:MycrhN_4958

9. 2,3-Dehydroadipyl-Coa Hydratase (rxn37816_c), EC 4.2.1.17
   (3S)-3-Hydroxyadipyl-CoA ⇌ 5-Carboxy-2-pentenoyl-CoA + H2O  (cytosol)
   Genes: mav:MAV_3307 or mir:OCQ_45030 or mit:OCO_43910 or mit:OCO_27820 or mmm:W7S_17590 or mmv:MYCMA_0431 or mid:MIP_00251 or mmal:CKJ54_21820 or mia:OCU_13210 or mia:OCU_34070 or mfj:MFLOJ_07420 or mye:AB431_01850 or mia:OCU_13250 or mmal:CKJ54_07475 or mav:MAV_2558 or mit:OCO_27860 or mmal:CKJ54_02520 or sok:D0B54_16600 or dex:HWD60_13890 or mmal:CKJ54_02690 or mmal:CKJ54_03765 or mmm:W7S_16850 or mav:MAV_0247 or mit:OCO_10970 or mit:OCO_07210 or mhas:MHAS_00736 or mjl:Mjls_4157 or mmal:CKJ54_06980 or mid:MIP_03600 or mchi:AN480_02875 or mav:MAV_1283 or mit:OCO_44260 or msao:MYCSP_03450 or mchi:AN480_06085 or mshg:MSG_04212 or mia:OCU_09020 or myo:OEM_37940 or mmal:CKJ54_17920 or mcht:MCHIJ_42380 or mit:OCO_09560 or bne:DA69_13225 or mmal:CKJ54_23205 or mit:OCO_13830 or mmal:CKJ54_05360

10. 3-oxo-5,6-dehydrosuberyl-CoA thiolase (rxn38535_c), EC 2.3.1.16
   (5Z)-7-carboxy-3-oxohept-5-enoyl-CoA + CoA ⇌ Acetyl-CoA + 5-Carboxy-2-pentenoyl-CoA  (cytosol)
   Genes: mpa:MAP_2397 or psuu:Psuf_001480 or mmm:W7S_08255 or kphy:AOZ06_45495 or keb:GXN75_03350 or gli:GLN3_03120 or mav:MAV_2641 or mmm:W7S_08250 or zdf:AN401_12605 or aalg:AREALGSMS7_02917

11. Acetaldehyde Dehydrogenase (Acetylating) (rxn32711_c), EC 1.2.1.10
   NAD + CoA + Acetaldehyde ⇌ NADH + Acetyl-CoA + H+  (cytosol)
   Genes: mmm:W7S_02625

12. Succinyl-CoA:acetyl-CoA C-acyltransferase (rxn00598_c), EC 2.3.1.-, 2.3.1.16, 2.3.1.174
   Acetyl-CoA + Succinyl-CoA ⇌ 3-Oxoadipyl-CoA + CoA  (cytosol)
   Genes: mshg:MSG_01740 or mmal:CKJ54_19175 or mshg:MSG_03241 or myo:OEM_07820 or mpa:MAP_0686 or mpa:MAP_2646c

13. 3-Hydroxyadipyl-Coa Dehydrogenase (rxn37809_c), EC 1.1.1.157, 1.1.1.35
   NAD + (3S)-3-Hydroxyadipyl-CoA ⇌ NADH + H+ + 3-Oxoadipyl-CoA  (cytosol)
   Genes: mshg:MSG_04212 or mmal:CKJ54_21755

14. 2-(1,2-Epoxy-1,2-Dihydrophenyl)Acetyl-Coa Isomerase (rxn16678_c), EC 5.3.3.18
   2-Oxepin-2(3H)-ylideneacetyl-CoA → 2-(1,2-Epoxy-1,2-dihydrophenyl)acetyl-CoA  (cytosol)
   Genes: mpa:MAP_2397 or psuu:Psuf_001480 or mmm:W7S_08255 or kphy:AOZ06_45495 or keb:GXN75_03350 or gli:GLN3_03120 or mav:MAV_2641 or mmm:W7S_08250 or zdf:AN401_12605 or aalg:AREALGSMS7_02917

15. Phenylalanine Transaminase (rxn38254_c), EC 2.6.1.1, 2.6.1.5, 2.6.1.57
   Phenylpyruvate + L-Glutamate ⇌ L-Phenylalanine + 2-Oxoglutarate  (cytosol)
   Genes: mchi:AN480_15770 or mir:OCQ_21050 or dge:Dgeo_1627 or mter:4434518_03288 or mmal:CKJ54_01200

16. L-Phenylalanine:Oxygen Oxidoreductase (Decarboxylating) (rxn32630_c), EC 1.11.1.21, 1.11.1.7, 1.13.12.9
   O2 + L-Phenylalanine → H2O + CO2 + 2-Phenylacetamide  (cytosol)
   Genes: mid:MIP_03589

17. L-Phenylalanine Ammonia-Lyase (Trans-Cinnamate-Forming) (rxn00495_c), EC 4.3.1.24, 4.3.1.25, 4.3.1.5
   L-Phenylalanine → (E)-Cinnamate + NH3  (cytosol)

18. trans-Cinnamate,NADH:oxygen oxidoreductase (2,3-hydroxylating) (rxn04598_c), EC 1.14.12.19
   (E)-Cinnamate + NADH + O2 + H+ → cis-3-(3-Carboxyethenyl)-3,5-cyclohexadiene-1,2-diol + NAD  (cytosol)
   Genes: scb:SCAB_6861 or sdx:C4B68_37370 or myo:OEM_43990 or rub:GBA63_09830 or myo:OEM_25310

19. (2E)-3-(Cis-5,6-Dihydroxycyclohexa-1,3-Dien-1-Yl)Prop-2-Enoate:Nad+ Oxidoreductase (rxn04600_c), EC 1.3.1.87
   NAD + cis-3-(3-Carboxyethenyl)-3,5-cyclohexadiene-1,2-diol → 2,3-dihydroxicinnamic acid + NADH + H+  (cytosol)
   Genes: mpa:MAP_2736

20. 2,3-dihydroxycinnamate 1,2-dioxygenase (rxn04603_c), EC 1.13.11.16
   O2 + 2,3-dihydroxicinnamic acid → 2-Hydroxy-6-ketononatrienedioate + H+  (cytosol)
   Genes: mit:OCO_14340 or mchi:AN480_04830

21. 2-hydroxy-6-ketononotrienedioate hydrolase (rxn04604_c), EC 3.7.1.-, 3.7.1.14
   2-Hydroxy-6-ketononatrienedioate + H2O → Oxopent-4-enoate + H+ + Fumarate  (cytosol)
   Genes: mfj:MFLOJ_42990 or mav:MAV_2616 or niw:Nisw_08475 or tcu:Tcur_3522 or lpil:LIP_0242 or mchi:AN480_05125 or nik:F5I99_08970

22. 2-oxopent-4-enoate hydratase (rxn01893_c), EC 4.2.1.80
   Oxopent-4-enoate + H2O ⇌ 4-Hydroxy-2-oxovalerate  (cytosol)
   Genes: mit:OCO_05350

23. 4-Hydroxy-2-Oxopentanoate Pyruvate-Lyase (Acetaldehyde-Forming) (rxn00540_c), EC 4.1.3.39
   Pyruvate + Acetaldehyde ⇌ 4-Hydroxy-2-oxovalerate  (cytosol)
   Genes: myo:OEM_05440

24. Phenylpropanoate:NAD+ delta2-oxidoreductase (rxn01610_c), EC 1.3.1.31
   NADH + H+ + (E)-Cinnamate ⇌ Phenylpropanoate + NAD  (cytosol)
   Genes: mta:Moth_2056 or tez:BKM78_01835 or cga:Celgi_2720

25. 3-phenylpropanoate,NADH:oxygen oxidoreductase (2,3-hydroxylating) (rxn04597_c), EC 1.14.12.19
   Phenylpropanoate + NADH + O2 + H+ → cis-3-(3-carboxyethyl)-3,5-cyclohexadiene-1,2-diol + NAD  (cytosol)
   Genes: scb:SCAB_6861 or sdx:C4B68_37370 or myo:OEM_43990 or rub:GBA63_09830 or myo:OEM_25310

26. 3-(Cis-5,6-Dihydroxycyclohexa-1,3-Dien-1-Yl)Propanoate:Nad+ Oxidoreductase (rxn04599_c), EC 1.3.1.87
   NAD + cis-3-(3-carboxyethyl)-3,5-cyclohexadiene-1,2-diol → 2,3-Dihydroxyphenylpropanoate + NADH + H+  (cytosol)
   Genes: mpa:MAP_2736

27. 2,3-dihydroxypheylpropionate 1,2-dioxygenase (rxn03038_c), EC 1.13.11.16
   O2 + 2,3-Dihydroxyphenylpropanoate → H+ + 2-Hydroxy-6-oxonona-2,4-diene-1,9-dioate  (cytosol)
   Genes: mit:OCO_14340 or mchi:AN480_04830

28. 2-Hydroxy-6-Oxonona-2,4-Diene-1,9-Dioate Succinylhydrolase (rxn01895_c), EC 3.7.1.-, 3.7.1.14
   2-Hydroxy-6-oxonona-2,4-diene-1,9-dioate + H2O → Succinate + H+ + Oxopent-4-enoate  (cytosol)
   Genes: mfj:MFLOJ_42990 or mav:MAV_2616 or niw:Nisw_08475 or tcu:Tcur_3522 or lpil:LIP_0242 or mchi:AN480_05125 or nik:F5I99_08970

29. Caffeoyl-CoA O-methyltransferase (rxn33688_c), EC 2.1.1.104
   Caffeoyl-CoA + S-Adenosyl-L-methionine ⇌ Feruloyl-CoA + S-Adenosyl-homocysteine + H+  (cytosol)
   Genes: tco:Theco_1395 or stro:STRMOE7_12720 or rrs:RoseRS_2965 or opr:Ocepr_0065

30. N-Benzoylglycine amidohydrolase (rxn01037_c), EC 3.5.1.32
   Hippurate + H2O ⇌ Glycine + Benzoate  (cytosol)
   Genes: reh:H16_B0605 or bmec:WJ16_28430

31. 3-(3-Hydroxyphenyl)Propanoate,Nadh:Oxygen Oxidoreductase (2-Hydroxylating) (rxn04601_c), EC 1.14.13.127
   Dihydro-3-coumaric acid + NADH + O2 + H+ → H2O + NAD + 2,3-Dihydroxyphenylpropanoate  (cytosol)
   Genes: mavi:RC58_10710 or mfj:MFLOJ_03380 or aab:A4R43_34660 or mmal:CKJ54_03675 or noa:BKM31_20715 or roo:G5S37_12710

32. (2E)-3-(3-Hydroxyphenyl)Prop-2-Enoate,Nadh:Oxygen Oxidoreductase (2-Hydroxylating) (rxn04602_c), EC 1.14.13.127
   3-Coumaric acid + NADH + O2 + H+ → H2O + NAD + 2,3-dihydroxicinnamic acid  (cytosol)
   Genes: mavi:RC58_10710 or mfj:MFLOJ_03380 or aab:A4R43_34660 or mmal:CKJ54_03675 or noa:BKM31_20715 or roo:G5S37_12710

33. Phenylpyruvate Dioxygenase (rxn38314_c), EC 1.13.11.27
   O2 + Phenylpyruvate → 2-Hydroxyphenylacetate + CO2  (cytosol)
   Genes: tbc:A0O31_00105

Genes: lagg:B0E33_10030, mchi:AN480_18915, mchi:AN480_07575, mao:MAP4_3284, mpa:MAP_2143, mfj:MFLOJ_47730, mchi:AN480_20545, mav:MAV_3307, mir:OCQ_45030, mit:OCO_43910, mit:OCO_27820, mmm:W7S_17590, mmv:MYCMA_0431, mid:MIP_00251, mmal:CKJ54_21820, mia:OCU_13210, mia:OCU_34070, mfj:MFLOJ_07420, mye:AB431_01850, mia:OCU_13250, mmal:CKJ54_07475, mav:MAV_2558, mit:OCO_27860, mmal:CKJ54_02520, sok:D0B54_16600, dex:HWD60_13890, mmal:CKJ54_02690, mmal:CKJ54_03765, mmm:W7S_16850, mav:MAV_0247, mit:OCO_10970, mit:OCO_07210, mhas:MHAS_00736, mjl:Mjls_4157, mmal:CKJ54_06980, mid:MIP_03600, mchi:AN480_02875, mav:MAV_1283, mit:OCO_44260, msao:MYCSP_03450, mchi:AN480_06085, mshg:MSG_04212, mia:OCU_09020, myo:OEM_37940, mmal:CKJ54_17920, mcht:MCHIJ_42380, mit:OCO_09560, bne:DA69_13225, mmal:CKJ54_23205, mit:OCO_13830, mmal:CKJ54_05360, mpa:MAP_2397, psuu:Psuf_001480, mmm:W7S_08255, kphy:AOZ06_45495, keb:GXN75_03350, gli:GLN3_03120, mav:MAV_2641, mmm:W7S_08250, zdf:AN401_12605, aalg:AREALGSMS7_02917, scb:SCAB_6861, sdx:C4B68_37370, myo:OEM_43990, rub:GBA63_09830, myo:OEM_25310, mchi:AN480_15770, mir:OCQ_21050, dge:Dgeo_1627, mter:4434518_03288, mmal:CKJ54_01200, mta:Moth_2056, tez:BKM78_01835, cga:Celgi_2720, tco:Theco_1395, stro:STRMOE7_12720, rrs:RoseRS_2965, opr:Ocepr_0065, mpa:MAP_2736, mmm:W7S_02625, mfj:MFLOJ_42990, mav:MAV_2616, niw:Nisw_08475, tcu:Tcur_3522, lpil:LIP_0242, mchi:AN480_05125, nik:F5I99_08970, reh:H16_B0605, bmec:WJ16_28430, mshg:MSG_01740, mmal:CKJ54_19175, mshg:MSG_03241, myo:OEM_07820, mpa:MAP_0686, mpa:MAP_2646c, mavi:RC58_10710, mfj:MFLOJ_03380, aab:A4R43_34660, mmal:CKJ54_03675, noa:BKM31_20715, roo:G5S37_12710, mmal:CKJ54_11730, mshg:MSG_03270, mter:4434518_03487, mit:OCO_05350, aeb:C6I20_03080, ndk:I601_2864, samy:DB32_005349, ccro:CMC5_083220, npn:JI59_20045, dwd:DSCW_47150, myo:OEM_05440, mit:OCO_14340, mchi:AN480_04830, eba:ebA5392, tbc:A0O31_00105, mrh:MycrhN_4958, mid:MIP_03589, mmal:CKJ54_21755